EMBL GEMs Rhodococcus pyridinivorans SB3094: genome-scale metabolic model of Rhodococcus pyridinivorans SB3094
Built automatically with CarveMe from the RefSeq genome (Machado et al. 2018, PMID 30192979).

The model has 1559 reactions, 1110 metabolites and 959 genes. Metabolites by compartment: cytosol 830, extracellular space 141, periplasm 139.
The model file names no subsystems; reactions are grouped by the subsystem or pathway that their identifiers have in BiGG, VMH, KEGG or MetaCyc, so a group may be only a fragment of its pathway.

Subsystems (reactions, genes):
- Exchange and demand reactions: 143, 0
- Cofactor and Prosthetic Group Biosynthesis: 129, 125
- Transport, Inner Membrane: 118, 56
- Nucleotide Salvage Pathway: 95, 69
- Alternate Carbon Metabolism: 84, 78
- Transport: 84, 75
- Glycerophospholipid metabolism: 76, 23
- Cell Envelope Biosynthesis: 74, 51
- Membrane Lipid Metabolism: 47, 30
- Transport, Outer Membrane Porin: 43, 1
- Transport, extracellular: 36, 26
- Inorganic Ion Transport and Metabolism: 26, 21
- Aromatic Compounds Degradation, Toluene Pathway: 25, 13
- PHAs Metabolism: 24, 3
- Glycolysis / Gluconeogenesis: 24, 38
- Arginine and proline metabolism: 23, 27
- Purine and Pyrimidine Biosynthesis: 20, 19
- Methionine Metabolism: 20, 16
- Tyrosine, Tryptophan, and Phenylalanine Metabolism: 20, 26
- Valine, leucine, and isoleucine metabolism: 19, 16
- Reactions with no subsystem: 18, 14
- Oxidative Phosphorylation: 16, 39
- Folate Metabolism: 15, 14
- Pyruvate metabolism: 14, 22
- Citric Acid Cycle: 14, 20
- Aromatic Compounds Degradation, B Ketoadipate pathway: 13, 16
- Threonine and Lysine Metabolism: 13, 16
- Fatty Acid Metabolism: 12, 7
- Transport, Outer Membrane: 11, 1
- Aromatic Compound degradation: 11, 8
- Cysteine Metabolism: 11, 15
- Histidine metabolism: 11, 13
- Membrane Metabolism: 11, 2
- Nitrogen metabolism: 9, 8
- Redox Metabolism: 8, 13
- Glycine and Serine Metabolism: 8, 9
- Pentose phosphate pathway: 8, 7
- Anaplerotic Reactions: 8, 8
- Carbohydrates and related molecules: 7, 5
- Tyrosine metabolism: 6, 5
- 4 hydroxyphenylacetate catabolism: 6, 5
- Vitamins and Cofactor Biosynthesis: 6, 4
- Lysine metabolism: 6, 5
- Valine, leucine and isoleucine degradation: 6, 8
- Fatty acid activation: 6, 9
- Glutamate metabolism: 6, 12
- Lipids: 5, 5
- Alanine and Aspartate Metabolism: 5, 8
- Sulfur metabolism: 5, 4
- Methylglyoxal Metabolism: 5, 8
- Other Amino Acid Metabolism: 5, 7
- Butanoate metabolism: 4, 3
- Murein Recycling: 4, 3
- TCA cycle: 4, 7
- Polyprenyl Metabolism: 4, 1
- Phosphate and sulfur: 4, 2
- Glyoxylate and dicarboxylate metabolism: 4, 6
- Lipopolysaccharide Biosynthesis / Recycling: 4, 0
- Fatty Acid Degradation: 3, 10
- Propanoate metabolism: 3, 11
- Nucleotide Metabolism: 3, 3
- Glycerolipid metabolism: 3, 5
- Glycine, serine and threonine metabolism: 3, 6
- Membrane bioenergetics: 3, 3
- Amino acids and related molecules: 3, 1
- Galactose metabolism: 3, 1
- Mannan Metabolism: 3, 1
- Murein Biosynthesis: 3, 4
- Amino Acid Metabolism: 3, 5
- Aromatic Acid Breakdown: 2, 3
- Nucleotides and nucleic acids: 2, 4
- Purine synthesis: 2, 1
- Alternate Carbon and Nitrogen source, Amines and Polyamines Metabolism: 2, 2
- Starch and sucrose metabolism: 2, 2
- Pyrimidine metabolism: 2, 1
- Secondary transporters: 2, 0
- Purine metabolism: 2, 1
- Folate biosynthesis: 2, 1
- Riboflavin metabolism: 2, 2
- Photosynthesis: 2, 1
- Glucan Metabolism: 2, 1
- Glyoxylate Metabolism: 2, 2
- Glutathione metabolism: 2, 2
- Putative Transporters: 2, 0
- Glycine, serine, alanine, and threonine metabolism: 2, 1
- Channel-type facilitator: 2, 5
- Fructose and mannose metabolism: 2, 3
- Sugar Metabolism: 2, 2
- Biomass and maintenance functions: 2, 4
- Gluconeogenesis: 2, 4
- Respiration: 2, 2
- Cofactor Metabolism: 2, 2
- Xylan Metabolism: 2, 1
- Benzoate degradation: 1, 4
- Urea cycle and metabolism of amino groups: 1, 1
- Aminosugars metabolism: 1, 1
- Transport of unknown mechanism: 1, 0
- Thiamine metabolism: 1, 1
- Coenzymes and prosthetic groups: 1, 1
- IMP Biosynthesis: 1, 3
- Ubiquinone Biosynthesis: 1, 1
- Cellulose Metabolism: 1, 0
- Methanogenesis: 1, 3
- UTP/CTP de novo Synthesis: 1, 1
- Methane metabolism: 1, 2
- Respiratory chain: 1, 2
- One carbon pool by folate: 1, 1
- Energy Metabolism: 1, 0
- Citrate cycle (TCA cycle): 1, 1
- Laminarine Metabolism: 1, 1
- Inositol phosphate metabolism: 1, 1
- 1 2 Propanediol Catabolism: 1, 1
- Inositol Metabolism: 1, 2
- Wood Ljungadhl Pathway: 1, 0
- Nicotinate and nicotinamide metabolism: 1, 1
- Other: 1, 0
- NAD Metabolism: 1, 0
- Nitrite metabolism: 1, 1
- Central Metabolism: 1, 2
- CoA Biosynthesis: 1, 1
- Vitamin B6 metabolism: 1, 2
- Pyridoxine Metabolism: 1, 2
- Nucleotides: 1, 2
- Oxidoreduction of electron transfer metabolites: 1, 1
- Cofactor and Prosthetic Group Metabolism: 1, 3
- Tryptophan metabolism: 1, 2
- UREA CYCLE: 1, 4
- Transport, ABC system: 1, 5

Biomass reaction Biomass reaction: 0.000215957 10-Formyltetrahydrofolate + 0.497466 L-Alanine + 0.000215957 S-Adenosyl-L-methionine + 0.286451 L-Arginine + 0.233442 L-Asparagine + 0.233442 L-Aspartate + 52.4155 ATP + 0.00504062 Calcium + 0.00504062 Chloride + 0.000557809 Coenzyme A + 9.68419e-05 Co2+ + 0.129292 CTP + 0.000686609 Cu2+ + 0.0886878 L-Cysteine + 0.0253397 DATP + 0.0261638 DCTP + 0.0261638 DGTP + 0.0253397 DTTP + 0.000215957 Flavin adenine dinucleotide oxidized + 0.00650293 Fe2+ + 0.00756142 Fe3+ + 0.254849 L-Glutamine + 0.254849 L-Glutamate + 0.59329 Glycine + 0.208303 GTP + 47.0666 H2O + 0.0917461 L-Histidine + 0.281354 L-Isoleucine + 0.189029 Potassium + 0.436303 L-Leucine + 0.332324 L-Lysine + 0.148832 L-Methionine + 0.00840103 Magnesium + 0.000215957 5,10-Methylenetetrahydrofolate + 0.000669178 Mn2+ + 9.68419e-05 Menaquinol 8 + 0.00177318 Nicotinamide adenine dinucleotide + 0.000432883 Nicotinamide adenine dinucleotide phosphate + 0.179414 L-Phenylalanine + 0.214074 L-Proline + 0.000215957 Pyridoxal 5'-phosphate + 0.000215957 Riboflavin + 0.208977 L-Serine + 0.004201 Sulfate + 0.000215957 5,6,7,8-Tetrahydrofolate + 0.000215957 Thiamine diphosphate + 0.245675 L-Threonine + 0.0550478 L-Tryptophan + 0.133541 L-Tyrosine + 0.0968419 Undecaprenyl-diphospho-N-acetylmuramoyl-(N-acetylglucosamine)-L-ala-D-glu-meso-2,6-diaminopimeloyl-D-ala-D-ala + 0.139553 UTP + 0.409798 L-Valine + 0.000330231 Zinc => 52.2462 ADP + 52.2462 H+ + 52.242 Phosphate + 0.749462 Diphosphate